A KEGG organism pathway
Organism: Luteitalea pratensis (Prokaryotes > Bacteria > Acidobacteriota > Luteitalea)
Derived from the reference map by orthology, which does not show that the pathway is active here.

## Reactions
  UDP-glucose <=> UDP-glucuronate. UDP-glucose + H2O + 2 NAD+ <=> UDP-glucuronate + 2 NADH + 2 H+ (R00286, EC 1.1.1.22). Catalysed by UDPglucose 6-dehydrogenase: tuaD_1 (LuPra_03837), tuaD_2 (LuPra_04984).
  Xylitol <=> D-Xylulose. Xylitol + NAD+ <=> D-Xylulose + NADH + H+ (R01896, EC 1.1.1.14). Catalysed by L-iditol 2-dehydrogenase: LuPra_03105.
  D-Xylulose <=> D-Xylulose 5-phosphate. ATP + D-Xylulose <=> ADP + D-Xylulose 5-phosphate (R01639, EC 2.7.1.17). Catalysed by xylulokinase: xylB (LuPra_02892).
  D-Glucose 1-phosphate => UDP-glucose. UTP + D-Glucose 1-phosphate <=> Diphosphate + UDP-glucose (R00289, EC 2.7.7.9). Catalysed by UTP--glucose-1-phosphate uridylyltransferase: gtaB (LuPra_00012).
  D-Glucuronate <=> D-Fructuronate (R01482, EC 5.3.1.12). Catalysed by glucuronate isomerase: uxaC (LuPra_00326).
  D-Mannonate <=> 2-Dehydro-3-deoxy-D-gluconate. D-Mannonate <=> 2-Dehydro-3-deoxy-D-gluconate + H2O (R05606, EC 4.2.1.8). Catalysed by mannonate dehydratase: uxuA_1 (LuPra_02332), uxuA_2 (LuPra_02523); mannonate dehydratase: rspA_1 (LuPra_01019), rspA_2 (LuPra_02907).
  D-Galacturonate <=> D-Tagaturonate (R01983, EC 5.3.1.12). Catalysed by glucuronate isomerase: uxaC.
  L-Xylulose <=> L-Xylulose 1-phosphate. ATP + L-Xylulose <=> ADP + L-Xylulose 1-phosphate (R01902, EC 2.7.1.5). Catalysed by rhamnulokinase: rhaB (LuPra_01984).
  L-Xylulose <=> L-Lyxose (R01906, EC 5.3.1.-). Catalysed by L-rhamnose isomerase / sugar isomerase: xylA_1 (LuPra_01985).
  D-Xylose => D-Xylonolactone. D-Xylose + NAD+ <=> D-Xylonolactone + NADH + H+ (R01429, EC 1.1.1.175). Catalysed by D-xylose 1-dehydrogenase: gno_2 (LuPra_02631).
  D-Xylonate <=> 2-Dehydro-3-deoxy-D-xylonate. D-Xylonate <=> 2-Dehydro-3-deoxy-D-xylonate + H2O (R02429, EC 4.2.1.82). Catalysed by xylonate dehydratase: ilvD_1 (LuPra_03114).
  2-Dehydro-3-deoxy-D-xylonate => 2,5-Dioxopentanoate. 2-Dehydro-3-deoxy-D-xylonate <=> 2,5-Dioxopentanoate + H2O (R09186, EC 4.2.1.141). Catalysed by 2-dehydro-3-deoxy-D-arabinonate dehydratase: LuPra_06005.
  2,5-Dioxopentanoate => 2-Oxoglutarate. 2,5-Dioxopentanoate + NAD+ + H2O <=> 2-Oxoglutarate + NADH + H+ (R11768, EC 1.2.1.-). Catalysed by alpha-ketoglutaric semialdehyde dehydrogenase: aldHT_1 (LuPra_00689), aldHT_2 (LuPra_04735).
  D-Xylose <=> D-Xylulose (R01432, EC 5.3.1.5). Catalysed by xylose isomerase: xylA_2 (LuPra_02891).
  Xylitol => D-Xylose. Xylitol + Oxygen <=> D-Xylose + Hydrogen peroxide (R07152, EC 1.1.3.41). Catalysed by alditol oxidase: xyoA (LuPra_00940).
  Pectate => 4-(4-Deoxy-alpha-D-gluc-4-enuronosyl)-D-galacturonate. Pectate <=> 4-(4-Deoxy-alpha-D-gluc-4-enuronosyl)-D-galacturonate + Pectate (R02361, EC 4.2.2.2). Catalysed by pectate lyase: pel (LuPra_01386).
  4-Deoxy-L-threo-hex-4-enopyranuronate <=> 5-Dehydro-4-deoxy-D-glucuronate (R13196, EC 4.2.99.25). Catalysed by unsaturated pyranuronate lyase: LuPra_05931.
  D-Ribulose 5-phosphate <=> D-Xylulose 5-phosphate (R01529, EC 5.1.3.1). Catalysed by ribulose-phosphate 3-epimerase: rpe (LuPra_03749).
  D-Arabinose <=> D-Ribulose (R01577, EC 5.3.1.3). Catalysed by L-fucose/D-arabinose isomerase: fucI (LuPra_05002).
  D-Ribulose <=> D-Ribulose 5-phosphate. ATP + D-Ribulose <=> ADP + D-Ribulose 5-phosphate (R01526, EC 2.7.1.16). Catalysed by L-ribulokinase: araB (LuPra_05001).
  D-Ribulose 1-phosphate <=> Glycerone phosphate + Glycolaldehyde (R12696, EC 4.1.2.17). Catalysed by L-fuculose-phosphate aldolase: mtnB_2 (LuPra_00618).
  L-Ribulose <=> L-Ribulose 5-phosphate. ATP + L-Ribulose <=> ADP + L-Ribulose 5-phosphate (R02439, EC 2.7.1.16). Catalysed by L-ribulokinase: araB.
  L-Ribulose 5-phosphate <=> L-Xylulose 5-phosphate (R03244, EC 5.1.3.22). Catalysed by L-ribulose-5-phosphate 3-epimerase: LuPra_05693.

The pathway described above: Pentose and glucuronate interconversions - Luteitalea pratensis
KEGG pathway abac00040
Class: Metabolism > Carbohydrate metabolism
